Phenylalanine metabolism - Methylobacterium nodulans
KEGG pathway mno00360
Organism: Methylobacterium nodulans (Prokaryotes > Bacteria > Alphaproteobacteria > Methylobacterium)
Projected from a reference pathway through KEGG orthologs, so not all of it need apply to this organism.
Class: Metabolism > Amino acid metabolism

Phenylacetate degradation, phenylaxetate => acetyl-CoA/succinyl-CoA (module M00878, partly present):
1) Phenylacetic acid => Phenylacetyl-CoA. ATP + Phenylacetic acid + CoA <=> AMP + Diphosphate + Phenylacetyl-CoA (R02539, EC 6.2.1.30). Catalysed by phenylacetate-CoA ligase: Mnod_5526, Mnod_3367.
2) Phenylacetyl-CoA => 2-(1,2-Epoxy-1,2-dihydrophenyl)acetyl-CoA. Phenylacetyl-CoA + Oxygen + NADPH + H+ <=> 2-(1,2-Epoxy-1,2-dihydrophenyl)acetyl-CoA + H2O + NADP+ (R09838, EC 1.14.13.149). Catalysed by ring-1,2-phenylacetyl-CoA epoxidase subunit PaaA: Mnod_3356, Mnod_7199, Mnod_3351; ring-1,2-phenylacetyl-CoA epoxidase subunit PaaB: Mnod_3355, Mnod_7198; ring-1,2-phenylacetyl-CoA epoxidase subunit PaaC: Mnod_3354, Mnod_7197; ring-1,2-phenylacetyl-CoA epoxidase subunit PaaD: Mnod_3353, Mnod_7196; ring-1,2-phenylacetyl-CoA epoxidase subunit PaaE: Mnod_3352, Mnod_7195.
3) 2-(1,2-Epoxy-1,2-dihydrophenyl)acetyl-CoA <=> 2-Oxepin-2(3H)-ylideneacetyl-CoA (R09837, EC 5.3.3.18). Catalysed by 2-(1,2-epoxy-1,2-dihydrophenyl)acetyl-CoA isomerase: Mnod_5524, Mnod_3363.
4) 2-Oxepin-2(3H)-ylideneacetyl-CoA => 3-Oxo-5,6-dehydrosuberyl-CoA semialdehyde. 2-Oxepin-2(3H)-ylideneacetyl-CoA + H2O <=> 3-Oxo-5,6-dehydrosuberyl-CoA semialdehyde (R09836, EC 3.3.2.12). Catalysed by oxepin-CoA hydrolase / 3-oxo-5,6-dehydrosuberyl-CoA semialdehyde dehydrogenase: Mnod_3359.
5) 3-Oxo-5,6-dehydrosuberyl-CoA semialdehyde => 3-Oxo-5,6-dehydrosuberyl-CoA. 3-Oxo-5,6-dehydrosuberyl-CoA semialdehyde + NADP+ + H2O <=> 3-Oxo-5,6-dehydrosuberyl-CoA + NADPH + H+ (R09820, EC 1.2.1.91). Catalysed by oxepin-CoA hydrolase / 3-oxo-5,6-dehydrosuberyl-CoA semialdehyde dehydrogenase: Mnod_3359.
6) 3-Oxo-5,6-dehydrosuberyl-CoA => 5-Carboxy-2-pentenoyl-CoA. 3-Oxo-5,6-dehydrosuberyl-CoA + CoA <=> 5-Carboxy-2-pentenoyl-CoA + Acetyl-CoA (R09839, EC 2.3.1.223). Catalysed by 2-(1,2-epoxy-1,2-dihydrophenyl)acetyl-CoA isomerase: Mnod_5524, Mnod_3363.
7) 5-Carboxy-2-pentenoyl-CoA => (3S)-3-Hydroxyadipyl-CoA. 5-Carboxy-2-pentenoyl-CoA + H2O <=> (3S)-3-Hydroxyadipyl-CoA (R06942, EC 4.2.1.17). Catalysed by enoyl-CoA hydratase: Mnod_0153.
8) (3S)-3-Hydroxyadipyl-CoA => 3-Oxoadipyl-CoA. (3S)-3-Hydroxyadipyl-CoA + NAD+ <=> 3-Oxoadipyl-CoA + NADH + H+ (R06941, EC 1.1.1.157). Catalysed by 3-hydroxybutyryl-CoA dehydrogenase: Mnod_0462, Mnod_5261.
9) 3-Oxoadipyl-CoA => Succinyl-CoA. Reaction R00829. No gene is listed for this step.

Further reactions:
  trans-Cinnamate => cis-3-(3-Carboxyethenyl)-3,5-cyclohexadiene-1,2-diol. trans-Cinnamate + Oxygen + NADH + H+ <=> cis-3-(3-Carboxyethenyl)-3,5-cyclohexadiene-1,2-diol + NAD+ (R06783, EC 1.14.12.19). Catalysed by 3-phenylpropionate/trans-cinnamate dioxygenase ferredoxin reductase component: Mnod_0328, Mnod_8460.
  trans-3-Hydroxycinnamate => trans-2,3-Dihydroxycinnamate. trans-3-Hydroxycinnamate + Oxygen + NADH + H+ <=> trans-2,3-Dihydroxycinnamate + H2O + NAD+ (R06787, EC 1.14.13.127). Catalysed by 3-(3-hydroxy-phenyl)propionate hydroxylase: Mnod_1196.
  2-Hydroxy-2,4-pentadienoate => 4-Hydroxy-2-oxopentanoate. 2-Hydroxy-2,4-pentadienoate + H2O <=> 4-Hydroxy-2-oxopentanoate (R02601, EC 4.2.1.80). Catalysed by 2-keto-4-pentenoate hydratase: Mnod_0200, Mnod_0105.
  3-(3-Hydroxyphenyl)propanoic acid => 3-(2,3-Dihydroxyphenyl)propanoate. 3-(3-Hydroxyphenyl)propanoic acid + Oxygen + NADH + H+ <=> 3-(2,3-Dihydroxyphenyl)propanoate + H2O + NAD+ (R06786, EC 1.14.13.127). Catalysed by 3-(3-hydroxy-phenyl)propionate hydroxylase: Mnod_1196.
  Phenylpropanoate => cis-3-(Carboxy-ethyl)-3,5-cyclo-hexadiene-1,2-diol. Phenylpropanoate + Oxygen + NADH + H+ <=> cis-3-(Carboxy-ethyl)-3,5-cyclo-hexadiene-1,2-diol + NAD+ (R06782, EC 1.14.12.19). Catalysed by 3-phenylpropionate/trans-cinnamate dioxygenase ferredoxin reductase component: Mnod_0328, Mnod_8460.
  Phenylacetyl-CoA => Phenylacetic acid. Phenylacetyl-CoA + H2O <=> Phenylacetic acid + CoA (R09840, EC 3.1.2.-). Catalysed by acyl-CoA thioesterase: Mnod_5525, Mnod_3366.
  Phenyllactate <=> Phenylpyruvate. Phenyllactate + NAD+ <=> Phenylpyruvate + NADH + H+ (R01370, EC 1.1.1.237). Catalysed by hydroxycarboxylate dehydrogenase B: Mnod_6588.
  Phenylpyruvate <=> L-Phenylalanine. L-Phenylalanine + 2-Oxoglutarate <=> Phenylpyruvate + L-Glutamate (R00694, EC 2.6.1.1, 2.6.1.9). Catalysed by aspartate aminotransferase: Mnod_0890, Mnod_1959, Mnod_8484; histidinol-phosphate aminotransferase: Mnod_5817.
  D-Phenylalanine => Phenylpyruvate. D-Phenylalanine + H2O + Quinone <=> Phenylpyruvate + Ammonia + Hydroquinone (R01374, EC 1.4.5.1). Catalysed by D-amino-acid dehydrogenase: Mnod_1094, Mnod_6396, Mnod_3651.
  D-Phenylalanine <=> Phenylpyruvate. D-Phenylalanine + 2-Oxoglutarate <=> Phenylpyruvate + D-Glutamate (R01582, EC 2.6.1.21). Catalysed by D-alanine transaminase: Mnod_7579.
  2-Phenylacetamide => Phenylacetic acid. 2-Phenylacetamide + H2O <=> Phenylacetic acid + Ammonia (R02540, EC 3.5.1.4). Catalysed by amidase: Mnod_0497.
  L-Phenylalanine => 2-Phenylacetamide. L-Phenylalanine + Oxygen <=> 2-Phenylacetamide + CO2 (R00698, EC 1.11.1.21). Catalysed by catalase-peroxidase: Mnod_8179.
  L-Phenylalanine => Phenethylamine. L-Phenylalanine <=> Phenethylamine + CO2 (R00699, EC 4.1.1.28). Catalysed by aromatic-L-amino-acid/L-tryptophan decarboxylase: Mnod_1238.
  Phenethylamine <=> Phenylacetaldehyde. Phenethylamine + Oxygen + H2O <=> Phenylacetaldehyde + Ammonia + Hydrogen peroxide (R02613, EC 1.4.3.4). Catalysed by monoamine oxidase: Mnod_4579.
  Phenyllactate <=> Phenylpyruvate. Phenyllactate + NADP+ <=> Phenylpyruvate + NADPH + H+ (R01371, EC 1.1.1.237). Catalysed by hydroxycarboxylate dehydrogenase B: Mnod_6588.
